Organism: Homo sapiens
Evidence: text mining, prediction, high-throughput screens or automatic expansion of pathway diagrams; not curated as such by hand

Text-mined or predicted regulation:
1. Transcription factors without a cited paper, each regulates transcription of [this gene product]: ARID2, ELF3, GATA1, HNF1B, IRF1, KLF4, KLF6, KMT2A, ONECUT1, OTX2 [ReMap, DoRothEA confidence D]; CEBPA, CTCF, E2F4, ETS1, FOS, FOXA1, GATA3, HNF4A, PRDM14, STAT1, TAL1, TFAP2C [PAZAR, DoRothEA confidence D]

Target: PDZD8
Identifier: Q8NEN9
Protein name: PDZ domain-containing protein 8